One subsystem of AGORA2 Klebsiella oxytoca CAV1374, a genome-scale metabolic model of Klebsiella oxytoca CAV1374, version 2.01: 3 reactions and 2 genes.
Reactions are grouped by the subsystem they have in other AGORA2 strains.

reaction | equation | compartment | EC | gene rule | PMID
6, 7-Dihydropteridine Reductase | 6,7-dihydrobiopterin + H+ + NADH → NAD+ + 5,6,7,8-tetrahydrobiopterin | cytoplasm | 1.5.1.34 | Klebsiella_oxytoca_CAV1374__.RAST.CDS.4906 | -
GTP Cyclohydrolase I | GTP + H2O → 7,8-dihydroneopterin 3-triphosphate(4-) + Formate + H+ | cytoplasm | 3.5.4.16 | Klebsiella_oxytoca_CAV1374__.RAST.CDS.2254 | -
NADPH:6, 7-Dihydropteridine Oxidoreductase Ec:1.5.1.34 | 6,7-dihydrobiopterin + H+ + NADPH → NADP+ + 5,6,7,8-tetrahydrobiopterin | cytoplasm | - | Klebsiella_oxytoca_CAV1374__.RAST.CDS.4906 | -

Genes: Klebsiella_oxytoca_CAV1374__.RAST.CDS.4906, Klebsiella_oxytoca_CAV1374__.RAST.CDS.2254

Subsystem: Tetrahydrobiopterin metabolism